Pathway: Fatty acid degradation - Pseudomonas avellanae
KEGG pathway pavl00071
Organism: Pseudomonas avellanae (Prokaryotes > Bacteria > other Gammaproteobacteria > Pseudomonas)
The steps and any description are KEGG's general ones. This genome's genes are matched to them by orthology.
Class: Metabolism > Lipid metabolism

[beta-Oxidation (module M00087, complete in this genome)]
(1) Palmitoyl-CoA => trans-Hexadec-2-enoyl-CoA. Palmitoyl-CoA + FAD <=> trans-Hexadec-2-enoyl-CoA + FADH2 (R01279, EC 1.3.8.7, 1.3.99.-). Catalysed by acyl-CoA dehydrogenase: BKM03_15505; acyl-CoA dehydrogenase: fadE (BKM03_09725).
(2) trans-Hexadec-2-enoyl-CoA <=> (S)-3-Hydroxyhexadecanoyl-CoA. (S)-3-Hydroxyhexadecanoyl-CoA <=> trans-Hexadec-2-enoyl-CoA + H2O (R04738, EC 4.2.1.17). Catalysed by enoyl-CoA hydratase: BKM03_13265; 3-hydroxyacyl-CoA dehydrogenase / enoyl-CoA hydratase / 3-hydroxybutyryl-CoA epimerase / enoyl-CoA isomerase: fadB (BKM03_11650).
(3) (S)-3-Hydroxyhexadecanoyl-CoA <=> 3-Oxopalmitoyl-CoA. (S)-3-Hydroxyhexadecanoyl-CoA + NAD+ <=> 3-Oxopalmitoyl-CoA + NADH + H+ (R04737, EC 1.1.1.35). Catalysed by 3-hydroxyacyl-CoA dehydrogenase / enoyl-CoA hydratase / 3-hydroxybutyryl-CoA epimerase / enoyl-CoA isomerase: fadB.
(4) 3-Oxopalmitoyl-CoA <=> Tetradecanoyl-CoA + Acetyl-CoA. Tetradecanoyl-CoA + Acetyl-CoA <=> CoA + 3-Oxopalmitoyl-CoA (R03991, EC 2.3.1.16). Catalysed by acetyl-CoA acyltransferase: fadA (BKM03_11655).
(5) Tetradecanoyl-CoA => trans-Tetradec-2-enoyl-CoA. Tetradecanoyl-CoA + FAD <=> trans-Tetradec-2-enoyl-CoA + FADH2 (R03990, EC 1.3.8.7, 1.3.99.-). Catalysed by acyl-CoA dehydrogenase: BKM03_15505; acyl-CoA dehydrogenase: fadE.
(6) trans-Tetradec-2-enoyl-CoA <=> (S)-3-Hydroxytetradecanoyl-CoA. (S)-3-Hydroxytetradecanoyl-CoA <=> trans-Tetradec-2-enoyl-CoA + H2O (R04740, EC 4.2.1.17). Catalysed by enoyl-CoA hydratase: BKM03_13265; 3-hydroxyacyl-CoA dehydrogenase / enoyl-CoA hydratase / 3-hydroxybutyryl-CoA epimerase / enoyl-CoA isomerase: fadB.
(7) (S)-3-Hydroxytetradecanoyl-CoA <=> 3-Oxotetradecanoyl-CoA. (S)-3-Hydroxytetradecanoyl-CoA + NAD+ <=> 3-Oxotetradecanoyl-CoA + NADH (R04739, EC 1.1.1.35). Catalysed by 3-hydroxyacyl-CoA dehydrogenase / enoyl-CoA hydratase / 3-hydroxybutyryl-CoA epimerase / enoyl-CoA isomerase: fadB.
(8) 3-Oxotetradecanoyl-CoA <=> Lauroyl-CoA + Acetyl-CoA. Lauroyl-CoA + Acetyl-CoA <=> CoA + 3-Oxotetradecanoyl-CoA (R03858, EC 2.3.1.16). Catalysed by acetyl-CoA acyltransferase: fadA.
(9) Lauroyl-CoA => 2-trans-Dodecenoyl-CoA. Lauroyl-CoA + FAD <=> 2-trans-Dodecenoyl-CoA + FADH2 (R03857, EC 1.3.8.7, 1.3.99.-). Catalysed by acyl-CoA dehydrogenase: BKM03_15505; acyl-CoA dehydrogenase: fadE.
(10) 2-trans-Dodecenoyl-CoA <=> (S)-3-Hydroxydodecanoyl-CoA. (S)-3-Hydroxydodecanoyl-CoA <=> 2-trans-Dodecenoyl-CoA + H2O (R04170, EC 4.2.1.17). Catalysed by enoyl-CoA hydratase: BKM03_13265; 3-hydroxyacyl-CoA dehydrogenase / enoyl-CoA hydratase / 3-hydroxybutyryl-CoA epimerase / enoyl-CoA isomerase: fadB.
(11) (S)-3-Hydroxydodecanoyl-CoA <=> 3-Oxododecanoyl-CoA. (S)-3-Hydroxydodecanoyl-CoA + NAD+ <=> 3-Oxododecanoyl-CoA + NADH + H+ (R04741, EC 1.1.1.35). Catalysed by 3-hydroxyacyl-CoA dehydrogenase / enoyl-CoA hydratase / 3-hydroxybutyryl-CoA epimerase / enoyl-CoA isomerase: fadB.
(12) 3-Oxododecanoyl-CoA <=> Decanoyl-CoA + Acetyl-CoA. Decanoyl-CoA + Acetyl-CoA <=> CoA + 3-Oxododecanoyl-CoA (R04742, EC 2.3.1.16). Catalysed by acetyl-CoA acyltransferase: fadA.
(13) Decanoyl-CoA => trans-Dec-2-enoyl-CoA. Decanoyl-CoA + FAD <=> trans-Dec-2-enoyl-CoA + FADH2 (R04754, EC 1.3.8.7, 1.3.99.-). Catalysed by acyl-CoA dehydrogenase: BKM03_15505; acyl-CoA dehydrogenase: fadE.
(14) trans-Dec-2-enoyl-CoA <=> (S)-Hydroxydecanoyl-CoA. (S)-Hydroxydecanoyl-CoA <=> trans-Dec-2-enoyl-CoA + H2O (R04744, EC 4.2.1.17). Catalysed by enoyl-CoA hydratase: BKM03_13265; 3-hydroxyacyl-CoA dehydrogenase / enoyl-CoA hydratase / 3-hydroxybutyryl-CoA epimerase / enoyl-CoA isomerase: fadB.
(15) (S)-Hydroxydecanoyl-CoA <=> 3-Oxodecanoyl-CoA. Reaction R04743. No gene is listed for this step.
(16) 3-Oxodecanoyl-CoA <=> Octanoyl-CoA + Acetyl-CoA. Octanoyl-CoA + Acetyl-CoA <=> CoA + 3-Oxodecanoyl-CoA (R03778, EC 2.3.1.16). Catalysed by acetyl-CoA acyltransferase: fadA.
(17) Octanoyl-CoA => trans-Oct-2-enoyl-CoA. Octanoyl-CoA + FAD <=> trans-Oct-2-enoyl-CoA + FADH2 (R03777, EC 1.3.8.7, 1.3.99.-). Catalysed by acyl-CoA dehydrogenase: BKM03_15505; acyl-CoA dehydrogenase: fadE.
(18) trans-Oct-2-enoyl-CoA <=> (S)-3-Hydroxyoctanoyl-CoA. (S)-3-Hydroxyoctanoyl-CoA <=> trans-Oct-2-enoyl-CoA + H2O (R04746, EC 4.2.1.17). Catalysed by enoyl-CoA hydratase: BKM03_13265; 3-hydroxyacyl-CoA dehydrogenase / enoyl-CoA hydratase / 3-hydroxybutyryl-CoA epimerase / enoyl-CoA isomerase: fadB.
(19) (S)-3-Hydroxyoctanoyl-CoA <=> 3-Oxooctanoyl-CoA. (S)-3-Hydroxyoctanoyl-CoA + NAD+ <=> 3-Oxooctanoyl-CoA + NADH + H+ (R04745, EC 1.1.1.35). Catalysed by 3-hydroxyacyl-CoA dehydrogenase / enoyl-CoA hydratase / 3-hydroxybutyryl-CoA epimerase / enoyl-CoA isomerase: fadB.
(20) 3-Oxooctanoyl-CoA <=> Hexanoyl-CoA + Acetyl-CoA. Hexanoyl-CoA + Acetyl-CoA <=> CoA + 3-Oxooctanoyl-CoA (R04747, EC 2.3.1.16). Catalysed by acetyl-CoA acyltransferase: fadA.
(21) Hexanoyl-CoA => trans-Hex-2-enoyl-CoA. Hexanoyl-CoA + FAD <=> trans-Hex-2-enoyl-CoA + FADH2 (R04751, EC 1.3.8.7, 1.3.99.-). Catalysed by acyl-CoA dehydrogenase: BKM03_15505; acyl-CoA dehydrogenase: fadE.
(22) trans-Hex-2-enoyl-CoA <=> (S)-Hydroxyhexanoyl-CoA. (S)-Hydroxyhexanoyl-CoA <=> trans-Hex-2-enoyl-CoA + H2O (R04749, EC 4.2.1.17). Catalysed by enoyl-CoA hydratase: BKM03_13265; 3-hydroxyacyl-CoA dehydrogenase / enoyl-CoA hydratase / 3-hydroxybutyryl-CoA epimerase / enoyl-CoA isomerase: fadB.
(23) (S)-Hydroxyhexanoyl-CoA <=> 3-Oxohexanoyl-CoA. (S)-Hydroxyhexanoyl-CoA + NAD+ <=> 3-Oxohexanoyl-CoA + NADH + H+ (R04748, EC 1.1.1.35). Catalysed by 3-hydroxyacyl-CoA dehydrogenase / enoyl-CoA hydratase / 3-hydroxybutyryl-CoA epimerase / enoyl-CoA isomerase: fadB.
(24) 3-Oxohexanoyl-CoA <=> Butanoyl-CoA + Acetyl-CoA. Acetyl-CoA + Butanoyl-CoA <=> CoA + 3-Oxohexanoyl-CoA (R01177, EC 2.3.1.16, 2.3.1.9). Catalysed by acetyl-CoA C-acetyltransferase: BKM03_04270, BKM03_05640, BKM03_14285, BKM03_13260; acetyl-CoA acyltransferase: fadA.
(25) Butanoyl-CoA => Crotonoyl-CoA. Butanoyl-CoA + FAD <=> FADH2 + Crotonoyl-CoA (R01175, EC 1.3.8.7, 1.3.99.-). Catalysed by acyl-CoA dehydrogenase: BKM03_15505; acyl-CoA dehydrogenase: fadE.
(26) Crotonoyl-CoA <=> (S)-3-Hydroxybutanoyl-CoA. (S)-3-Hydroxybutanoyl-CoA <=> Crotonoyl-CoA + H2O (R03026, EC 4.2.1.17). Catalysed by enoyl-CoA hydratase: BKM03_13265; 3-hydroxyacyl-CoA dehydrogenase / enoyl-CoA hydratase / 3-hydroxybutyryl-CoA epimerase / enoyl-CoA isomerase: fadB.
(27) (S)-3-Hydroxybutanoyl-CoA <=> Acetoacetyl-CoA. (S)-3-Hydroxybutanoyl-CoA + NAD+ <=> Acetoacetyl-CoA + NADH + H+ (R01975, EC 1.1.1.35). Catalysed by 3-hydroxyacyl-CoA dehydrogenase / enoyl-CoA hydratase / 3-hydroxybutyryl-CoA epimerase / enoyl-CoA isomerase: fadB.
(28) Acetoacetyl-CoA <=> Acetyl-CoA. 2 Acetyl-CoA <=> CoA + Acetoacetyl-CoA (R00238, EC 2.3.1.16, 2.3.1.9). Catalysed by acetyl-CoA C-acetyltransferase: BKM03_04270, BKM03_05640, BKM03_14285, BKM03_13260; acetyl-CoA acyltransferase: fadA.

[Further reactions]
* Hexadecanoic acid <=> Palmitoyl-CoA. ATP + Hexadecanoic acid + CoA <=> AMP + Palmitoyl-CoA + Diphosphate (R01280, EC 6.2.1.3). Catalysed by long-chain-fatty-acid---CoA ligase: BKM03_22210, BKM03_22220.
* (S)-3-Hydroxybutanoyl-CoA <=> (R)-3-Hydroxybutanoyl-CoA (R03276, EC 5.1.2.3). Catalysed by 3-hydroxyacyl-CoA dehydrogenase / enoyl-CoA hydratase / 3-hydroxybutyryl-CoA epimerase / enoyl-CoA isomerase: fadB.
* Glutaryl-CoA => Crotonoyl-CoA. Glutaryl-CoA + FAD <=> FADH2 + Crotonoyl-CoA + CO2 (R02487, EC 1.3.8.6). Catalysed by glutaryl-CoA dehydrogenase: BKM03_29115.
* cis,cis-3,6-Dodecadienoyl-CoA <=> trans,cis-Lauro-2,6-dienoyl-CoA (R04756, EC 5.3.3.8). Catalysed by 3-hydroxyacyl-CoA dehydrogenase / enoyl-CoA hydratase / 3-hydroxybutyryl-CoA epimerase / enoyl-CoA isomerase: fadB.
* Primary alcohol <=> Aldehyde. Primary alcohol + NAD+ <=> Aldehyde + NADH + H+ (R00623, EC 1.1.1.1). Catalysed by S-(hydroxymethyl)glutathione dehydrogenase / alcohol dehydrogenase: BKM03_08715; alcohol dehydrogenase, propanol-preferring: BKM03_00840; alcohol dehydrogenase: BKM03_23210.
* Aldehyde <=> Fatty acid. Aldehyde + NAD+ + H2O <=> Fatty acid + NADH + H+ (R00631, EC 1.2.1.3). Catalysed by aldehyde dehydrogenase (NAD+): BKM03_10940, BKM03_20210.
* Oxidized rubredoxin => Reduced rubredoxin. 2 Reduced rubredoxin + NAD+ + H+ <=> 2 Oxidized rubredoxin + NADH (R02000, EC 1.18.1.1). Catalysed by rubredoxin---NAD+ reductase: BKM03_29340.

[Modules complete in this genome]
* beta-Oxidation, acyl-CoA synthesis (M00086)
* beta-Oxidation (M00087)
